L-tryptophan biosynthesis in Ectothiorhodospira haloalkaliphila

Class: Amino-acid biosynthesis. Proteins placed by automatic annotation (unreviewed entries).

Sub-pathway: L-tryptophan from chorismate
Step 1 of 5: anthranilate synthase (EC 4.1.3.27). Genes: trpE (M911_14695, W8KXD2)
  chorismate + L-glutamine = anthranilate + pyruvate + L-glutamate + H(+) [RHEA:21732]
Step 2 of 5: anthranilate phosphoribosyltransferase (EC 2.4.2.18). Genes: trpD (M911_14650, W8KK91)
  N-(5-phospho-beta-D-ribosyl)anthranilate + diphosphate = 5-phospho-alpha-D-ribose 1-diphosphate + anthranilate [RHEA:11768]
Step 3 of 5: phosphoribosylanthranilate isomerase (EC 5.3.1.24). Genes: trpF (M911_05955, W8KG84)
  N-(5-phospho-beta-D-ribosyl)anthranilate = 1-(2-carboxyphenylamino)-1-deoxy-D-ribulose 5-phosphate [RHEA:21540]
Step 4 of 5: indole-3-glycerol-phosphate synthase (EC 4.1.1.48). Genes: trpC (M911_14645, W8KM11)
  1-(2-carboxyphenylamino)-1-deoxy-D-ribulose 5-phosphate + H(+) = (1S,2R)-1-C-(indol-3-yl)glycerol 3-phosphate + CO2 + H2O [RHEA:23476]
Step 5 of 5: tryptophan synthase (EC 4.2.1.20). Genes: trpB (M911_05460, W8KT22), trpA (M911_05965, W8KT93), trpB (M911_05960, W8L4E6)
  (1S,2R)-1-C-(indol-3-yl)glycerol 3-phosphate + L-serine = D-glyceraldehyde 3-phosphate + L-tryptophan + H2O [RHEA:10532]
